Organism: Microcebus murinus. Proteins placed by automatic annotation (unreviewed entries).

Member: prostaglandin-E synthase (EC 5.3.99.3). Genes: PTGES3 (A0A8B7FLQ0)
  prostaglandin H2 = prostaglandin E2 [RHEA:12893]
Member: prostaglandin-E synthase (EC 5.3.99.3). Genes: PTGES2 (A0A8B7GVQ2)
  prostaglandin H2 = prostaglandin E2 [RHEA:12893]
  prostaglandin H2 = (12S)-hydroxy-(5Z,8E,10E)-heptadecatrienoate + malonaldehyde [RHEA:48644]
Member: prostaglandin-endoperoxide synthase (EC 1.14.99.1). Genes: PTGS2 (A0A8B7ECV7)
  (9Z,12Z)-octadecadienoate + AH2 + O2 = (9R)-hydroxy-(10E,12Z)-octadecadienoate + A + H2O [RHEA:75447]
  (9Z,12Z)-octadecadienoate + AH2 + O2 = (9S)-hydroxy-(10E,12Z)-octadecadienoate + A + H2O [RHEA:75459]
  (9Z,12Z)-octadecadienoate + AH2 + O2 = (13S)-hydroxy-(9Z,11E)-octadecadienoate + A + H2O [RHEA:75451]
  (9Z,12Z)-octadecadienoate + AH2 + O2 = (13R)-hydroxy-(9Z,11E)-octadecadienoate + A + H2O [RHEA:75455]
  (5Z,8Z,11Z,14Z)-eicosatetraenoate + AH2 + 2 O2 = prostaglandin H2 + A + H2O [RHEA:23728]
  (5Z,8Z,11Z,14Z)-eicosatetraenoate + 2 O2 = prostaglandin G2 [RHEA:42596]
  prostaglandin G2 + AH2 = prostaglandin H2 + A + H2O [RHEA:42600]
  (5S)-hydroxy-(6E,8Z,11Z,14Z)-eicosatetraenoate + AH2 + O2 = (5S,15S)-dihydroxy-(6E,8Z,11Z,13E)-eicosatetraenoate + A + H2O [RHEA:48808]
  (5Z,8Z,11Z,14Z,17Z)-eicosapentaenoate + AH2 + O2 = (15R)-hydroxy-(5Z,8Z,11Z,13E,17Z)-eicosapentaenoate + A + H2O [RHEA:48840]
  prostaglandin G1 + AH2 = prostaglandin H1 + A + H2O [RHEA:50432]
  (4Z,7Z,10Z,13Z,16Z,19Z)-docosahexaenoate + AH2 + O2 = 17R-hydroxy-(4Z,7Z,10Z,13Z,15E,19Z)-docosahexaenoate + A + H2O [RHEA:48816]
  2-(5Z,8Z,11Z,14Z)-eicosatetraenoyl-sn-glycero-3-phosphocholine + AH2 + O2 = 2-[(15R)-hydroxy-(5Z,8Z,11Z,13E)-eicosatetraenoyl]-sn-glycero-3-phosphocholine + A + H2O [RHEA:53680]
  (5S)-hydroxy-(6E,8Z,11Z,14Z)-eicosatetraenoate + AH2 + O2 = (5S,15R)-dihydroxy-(6E,8Z,11Z,13E)-eicosatetraenoate + A + H2O [RHEA:48812]
  (5Z,8Z,11Z,14Z)-eicosatetraenoate + AH2 + O2 = (11R)-hydroxy-(5Z,8Z,12E,14Z)-eicosatetraenoate + A + H2O [RHEA:50852]
  prostaglandin G3 + AH2 = prostaglandin H3 + A + H2O [RHEA:50448]
  2-(5Z,8Z,11Z,14Z)-eicosatetraenoyl-sn-glycero-3-phosphocholine + AH2 + O2 = 2-[(15S)-hydroxy-(5Z,8Z,11Z,13E)-eicosatetraenoyl]-sn-glycero-3-phosphocholine + A + H2O [RHEA:53684]
  2-glyceryl-prostaglandin G2 + AH2 = 2-glyceryl-prostaglandin H2 + A + H2O [RHEA:45292]
  (5Z,8Z,11Z,14Z)-eicosatetraenoate + O2 = (15R)-hydroperoxy-(5Z,8Z,11Z,13E)-eicosatetraenoate [RHEA:42284]
  (5Z,8Z,11Z,14Z,17Z)-eicosapentaenoate + 2 O2 = prostaglandin G3 [RHEA:50444]
  (5Z,8Z,11Z,14Z)-eicosatetraenoate + AH2 + O2 = (15R)-hydroxy-(5Z,8Z,11Z,13E)-eicosatetraenoate + A + H2O [RHEA:50856]
  (5Z,8Z,11Z,14Z,17Z)-eicosapentaenoate + AH2 + O2 = (18S)-hydroxy-(5Z,8Z,11Z,14Z,16E)-eicosapentaenoate + A + H2O [RHEA:50200]
  (5Z,8Z,11Z,14Z,17Z)-eicosapentaenoate + AH2 + O2 = (11R)-hydroxy-(5Z,8Z,12E,14Z,17Z)-eicosapentaenoate + A + H2O [RHEA:50848]
  2-(5Z,8Z,11Z,14Z)-eicosatetraenoyl-sn-glycero-3-phosphoethanolamine + 2 O2 = 2-(prostaglandin G2)-sn-glycero-3-phosphoethanolamine [RHEA:54204]
  (5Z,8Z,11Z,14Z,17Z)-eicosapentaenoate + AH2 + O2 = (18R)-hydroxy-(5Z,8Z,11Z,14Z,16E)-eicosapentaenoate + A + H2O [RHEA:48836]
  (7Z,10Z,13Z,16Z,19Z)-docosapentaenoate + AH2 + O2 = 13R-hydroxy-(7Z,10Z,14E,16Z,19Z)-docosapentaenoate + A + H2O [RHEA:48852]
  2-(5Z,8Z,11Z,14Z)-eicosatetraenoyl-sn-glycero-3-phosphocholine + AH2 + O2 = 2-[(11R)-hydroxy-(5Z,8Z,12E,14Z)-eicosatetraenoyl]-sn-glycero-3-phosphocholine + A + H2O [RHEA:53676]
  (4Z,7Z,10Z,13Z,16Z,19Z)-docosahexaenoate + AH2 + O2 = 13-hydroxy-(4Z,7Z,10Z,14E,16Z,19Z)-docosahexaenoate + A + H2O [RHEA:48820]
  (9Z,12Z)-octadecadienoate + AH2 + O2 = 13-hydroxy-(9Z,11E)-octadecadienoate + A + H2O [RHEA:50860]
  2-(prostaglandin G2)-sn-glycero-3-phosphoethanolamine + AH2 = 2-(prostaglandin H2)-sn-glycero-3-phosphoethanolamine + A + H2O [RHEA:54208]
  2-(prostaglandin G2)-sn-glycero-3-phosphocholine + AH2 = 2-(prostaglandin H2)-sn-glycero-3-phosphocholine + A + H2O [RHEA:54216]
  2-(5Z,8Z,11Z,14Z)-eicosatetraenoyl-sn-glycero-3-phosphocholine + 2 O2 = 2-(prostaglandin G2)-sn-glycero-3-phosphocholine [RHEA:54212]
  (5Z,8Z,11Z,14Z)-eicosatetraenoate + O2 = 11R-hydroperoxy-(5Z,8Z,12E,14Z)-eicosatetraenoate [RHEA:42280]
  (8Z,11Z,14Z)-eicosatrienoate + 2 O2 = prostaglandin G1 [RHEA:50424]
  (15S)-hydroperoxy-(5Z,8Z,11Z,13E)-eicosatetraenoate + AH2 = (15S)-hydroxy-(5Z,8Z,11Z,13E)-eicosatetraenoate + A + H2O [RHEA:48856]
  (9Z,12Z)-octadecadienoate + AH2 + O2 = 9-hydroxy-(10E,12Z)-octadecadienoate + A + H2O [RHEA:50864]
  2-(5Z,8Z,11Z,14Z-eicosatetraenoyl)-glycerol + 2 O2 = 2-glyceryl-prostaglandin G2 [RHEA:45288]
  (5S)-hydroxy-(6E,8Z,11Z,14Z)-eicosatetraenoate + AH2 + O2 = (5S,11R)-dihydroxy-(6E,8Z,12E,14Z)-eicosatetraenoate + A + H2O [RHEA:48804]
  (5Z,8Z,11Z,14Z,17Z)-eicosapentaenoate + AH2 + O2 = (15S)-hydroxy-(5Z,8Z,11Z,13E,17Z)-eicosapentaenoate + A + H2O [RHEA:50196]
Member: prostaglandin-endoperoxide synthase (EC 1.14.99.1). Genes: PTGS1 (A0A8C5UV35)
  (9Z,12Z)-octadecadienoate + AH2 + O2 = (13S)-hydroxy-(9Z,11E)-octadecadienoate + A + H2O [RHEA:75451]
  (9Z,12Z)-octadecadienoate + AH2 + O2 = (13R)-hydroxy-(9Z,11E)-octadecadienoate + A + H2O [RHEA:75455]
  (5Z,8Z,11Z,14Z)-eicosatetraenoate + AH2 + 2 O2 = prostaglandin H2 + A + H2O [RHEA:23728]
  (9Z,12Z)-octadecadienoate + AH2 + O2 = (9R)-hydroxy-(10E,12Z)-octadecadienoate + A + H2O [RHEA:75447]
  (9Z,12Z)-octadecadienoate + AH2 + O2 = (9S)-hydroxy-(10E,12Z)-octadecadienoate + A + H2O [RHEA:75459]
  (5Z,8Z,11Z,14Z)-eicosatetraenoate + 2 O2 = prostaglandin G2 [RHEA:42596]
  prostaglandin G2 + AH2 = prostaglandin H2 + A + H2O [RHEA:42600]
Member: prostaglandin-endoperoxide synthase (EC 1.14.99.1). Genes: PTGS1 (A0A8B7GUW1)
  (9Z,12Z)-octadecadienoate + AH2 + O2 = (13S)-hydroxy-(9Z,11E)-octadecadienoate + A + H2O [RHEA:75451]
  (9Z,12Z)-octadecadienoate + AH2 + O2 = (13R)-hydroxy-(9Z,11E)-octadecadienoate + A + H2O [RHEA:75455]
  (9Z,12Z)-octadecadienoate + AH2 + O2 = (9S)-hydroxy-(10E,12Z)-octadecadienoate + A + H2O [RHEA:75459]
  (9Z,12Z)-octadecadienoate + AH2 + O2 = (9R)-hydroxy-(10E,12Z)-octadecadienoate + A + H2O [RHEA:75447]
  (5Z,8Z,11Z,14Z)-eicosatetraenoate + AH2 + 2 O2 = prostaglandin H2 + A + H2O [RHEA:23728]
  (5Z,8Z,11Z,14Z)-eicosatetraenoate + 2 O2 = prostaglandin G2 [RHEA:42596]
  prostaglandin G2 + AH2 = prostaglandin H2 + A + H2O [RHEA:42600]
Other members. Genes: PTGS1 (A0A8C5XUG7)

Pathway: prostaglandin biosynthesis (lipid metabolism) in Microcebus murinus.
